NAD(+) biosynthesis in Bifidobacterium aerophilum

Class: Cofactor biosynthesis. Proteins placed by automatic annotation (unreviewed entries).

Sub-pathway: nicotinate D-ribonucleotide from nicotinate
Step 1 of 1: nicotinate phosphoribosyltransferase (EC 6.3.4.21). Genes: GFD25_10270 (A0A6N9Z7J1)
  5-phospho-alpha-D-ribose 1-diphosphate + nicotinate + ATP + H2O = nicotinate beta-D-ribonucleotide + ADP + phosphate + diphosphate [RHEA:36163]

Sub-pathway: deamido-NAD(+) from nicotinate D-ribonucleotide
Step 1 of 1: nicotinate-nucleotide adenylyltransferase (EC 2.7.7.18). Genes: nadD (GFD25_03300, A0A6N9Z3P8)
  nicotinate beta-D-ribonucleotide + ATP + H(+) = deamido-NAD(+) + diphosphate [RHEA:22860]

Sub-pathway: NAD(+) from deamido-NAD(+) (L-Gln route)
Step 1 of 1: NAD(+) synthase (glutamine-hydrolyzing) (EC 6.3.5.1). Genes: nadE (GFD25_06300, A0A6N9Z4R0)
  deamido-NAD(+) + L-glutamine + ATP + H2O = L-glutamate + AMP + diphosphate + NAD(+) + H(+) [RHEA:24384]
